Phenylalanine, tyrosine and tryptophan biosynthesis - Brevundimonas albigilva
KEGG pathway balb00400
Organism: Brevundimonas albigilva (Prokaryotes > Bacteria > Alphaproteobacteria > Brevundimonas)
Genes are placed on KEGG's reference pathway by orthology. The organism may not use every step.
Class: Metabolism > Amino acid metabolism

## Shikimate pathway, phosphoenolpyruvate + erythrose-4P => chorismate (module M00022, complete in this genome)
1) Phosphoenolpyruvate + D-Erythrose 4-phosphate => 2-Dehydro-3-deoxy-D-arabino-heptonate 7-phosphate. Phosphoenolpyruvate + D-Erythrose 4-phosphate + H2O <=> 2-Dehydro-3-deoxy-D-arabino-heptonate 7-phosphate + Orthophosphate (R01826, EC 2.5.1.54). Catalysed by 3-deoxy-7-phosphoheptulonate synthase: M8231_06270.
2) 2-Dehydro-3-deoxy-D-arabino-heptonate 7-phosphate => 3-Dehydroquinate. 2-Dehydro-3-deoxy-D-arabino-heptonate 7-phosphate <=> 3-Dehydroquinate + Orthophosphate (R03083, EC 4.2.3.4). Catalysed by 3-dehydroquinate synthase: aroB (M8231_09060).
3) 3-Dehydroquinate <=> 3-Dehydroshikimate. 3-Dehydroquinate <=> 3-Dehydroshikimate + H2O (R03084, EC 4.2.1.10). Catalysed by 3-dehydroquinate dehydratase II: aroQ (M8231_06095).
4) 3-Dehydroshikimate <=> Shikimate. Shikimate + NADP+ <=> 3-Dehydroshikimate + NADPH + H+ (R02413, EC 1.1.1.25). Catalysed by shikimate dehydrogenase: M8231_15045.
5) Shikimate => Shikimate 3-phosphate. ATP + Shikimate <=> ADP + Shikimate 3-phosphate (R02412, EC 2.7.1.71). Catalysed by shikimate kinase: M8231_09065.
6) Shikimate 3-phosphate <=> 5-O-(1-Carboxyvinyl)-3-phosphoshikimate. Phosphoenolpyruvate + Shikimate 3-phosphate <=> Orthophosphate + 5-O-(1-Carboxyvinyl)-3-phosphoshikimate (R03460, EC 2.5.1.19). Catalysed by 3-phosphoshikimate 1-carboxyvinyltransferase: aroA (M8231_04955).
7) 5-O-(1-Carboxyvinyl)-3-phosphoshikimate => Chorismate. 5-O-(1-Carboxyvinyl)-3-phosphoshikimate <=> Chorismate + Orthophosphate (R01714, EC 4.2.3.5). Catalysed by chorismate synthase: aroC (M8231_08555).

## Tryptophan biosynthesis, chorismate => tryptophan (module M00023, complete in this genome)
1) Chorismate => Anthranilate. Chorismate + Ammonia <=> Anthranilate + Pyruvate + H2O (R00985, EC 4.1.3.27). Catalysed by anthranilate synthase component I: trpE (M8231_07080); anthranilate synthase component II: M8231_07070. Alternatively: Chorismate + L-Glutamine <=> Anthranilate + Pyruvate + L-Glutamate (R00986, EC 4.1.3.27). Catalysed by anthranilate synthase component I: trpE; anthranilate synthase component II: M8231_07070.
2) Anthranilate <=> N-(5-Phospho-D-ribosyl)anthranilate. N-(5-Phospho-D-ribosyl)anthranilate + Diphosphate <=> Anthranilate + 5-Phospho-alpha-D-ribose 1-diphosphate (R01073, EC 2.4.2.18). Catalysed by anthranilate phosphoribosyltransferase: trpD (M8231_07065).
3) N-(5-Phospho-D-ribosyl)anthranilate <=> 1-(2-Carboxyphenylamino)-1-deoxy-D-ribulose 5-phosphate (R03509, EC 5.3.1.24). Catalysed by phosphoribosylanthranilate isomerase: M8231_00610.
4) 1-(2-Carboxyphenylamino)-1-deoxy-D-ribulose 5-phosphate <=> Indoleglycerol phosphate. 1-(2-Carboxyphenylamino)-1-deoxy-D-ribulose 5-phosphate <=> Indoleglycerol phosphate + CO2 + H2O (R03508, EC 4.1.1.48). Catalysed by indole-3-glycerol phosphate synthase: trpC (M8231_07060).
5) Indoleglycerol phosphate <=> L-Tryptophan. L-Serine + Indoleglycerol phosphate <=> L-Tryptophan + D-Glyceraldehyde 3-phosphate + H2O (R02722, EC 4.2.1.20). Catalysed by tryptophan synthase alpha chain: trpA (M8231_00625); tryptophan synthase beta chain: trpB (M8231_00615).

## Further reactions
* Prephenate => Phenylpyruvate. Prephenate <=> Phenylpyruvate + H2O + CO2 (R01373, EC 4.2.1.51). Catalysed by prephenate dehydratase: M8231_06275.
* Phenylpyruvate <=> L-Phenylalanine. L-Phenylalanine + 2-Oxoglutarate <=> Phenylpyruvate + L-Glutamate (R00694, EC 2.6.1.1, 2.6.1.9). Catalysed by aspartate aminotransferase: M8231_06505; histidinol-phosphate aminotransferase: hisC (M8231_12875).
* 3-(4-Hydroxyphenyl)pyruvate <=> L-Tyrosine. L-Tyrosine + 2-Oxoglutarate <=> 3-(4-Hydroxyphenyl)pyruvate + L-Glutamate (R00734, EC 2.6.1.1, 2.6.1.9). Catalysed by aspartate aminotransferase: M8231_06505; histidinol-phosphate aminotransferase: hisC.
* L-Arogenate => L-Phenylalanine. L-Arogenate <=> L-Phenylalanine + H2O + CO2 (R00691, EC 4.2.1.51). Catalysed by prephenate dehydratase: M8231_06275.
* Indoleglycerol phosphate <=> Indole. Indoleglycerol phosphate <=> Indole + D-Glyceraldehyde 3-phosphate (R02340, EC 4.2.1.20). Catalysed by tryptophan synthase alpha chain: trpA; tryptophan synthase beta chain: trpB.
* Indole => L-Tryptophan. L-Serine + Indole <=> L-Tryptophan + H2O (R00674, EC 4.2.1.20). Catalysed by tryptophan synthase alpha chain: trpA; tryptophan synthase beta chain: trpB.
* L-Phenylalanine => L-Tyrosine. Tetrahydrobiopterin + L-Phenylalanine + Oxygen <=> Dihydrobiopterin + L-Tyrosine + H2O (R01795, EC 1.14.16.1). Catalysed by phenylalanine-4-hydroxylase: phhA (M8231_02605).

## Modules complete in this genome
* Shikimate pathway, phosphoenolpyruvate + erythrose-4P => chorismate (M00022)
* Tryptophan biosynthesis, chorismate => tryptophan (M00023)
